# Phosphotransferase system (PTS) - Paracoccus yeei
KEGG pathway pye02060
Organism: Paracoccus yeei (Prokaryotes > Bacteria > Alphaproteobacteria > Paracoccus)
Derived from the reference map by orthology, which does not show that the pathway is active here.
Class: Environmental Information Processing > Membrane transport

Interactions and regulation (reference wiring, genes placed by orthology):
* A6J80_04790 [ptsH] activates A6J80_04795 [manXa] by phosphorylation.
* A6J80_04795 [manXa] is linked to D-Mannose 6-phosphate (relation type not given).
* D-Mannose is linked to A6J80_04795 [manXa] (relation type not given).
* ptsP/A6J80_04790 [ptsH] activates A6J80_15935 [fruA] by phosphorylation.
* pfkB is linked to beta-D-Fructose 1,6-bisphosphate (relation type not given).
* Nitrogen is linked to A6J80_11510 [ptsN] (relation type not given).

Genes:
* A6J80_04790: HPr family phosphocarrier protein [K02784]
* A6J80_04795: PTS fructose transporter subunit IIA [K02793; EC 2.7.1.191]
* ptsP (A6J80_15925): phosphoenolpyruvate--protein phosphotransferase [K23993; EC 2.7.3.9, 2.7.1.202]
* A6J80_15935: PTS fructose transporter subunit EIIBC [K02770; EC 2.7.1.202]
* pfkB (A6J80_15930): 1-phosphofructokinase [K00882; EC 2.7.1.56]
* ptsP (A6J80_15400): phosphoenolpyruvate--protein phosphotransferase [K08484; EC 2.7.3.9]
* A6J80_11510: PTS lactose transporter subunit IIC [K02806; EC 2.7.1.-]
